Organism: Lactococcus lactis sub lactis Il1403, genome GCF_000006865.1 (Bacilli); 8 of 12 orthologous groups of one pathway present.

- MenF, Isochorismate synthase (COG1169; EC 5.4.4.2): L_RS03900 (WP_031296873.1, 379 aa)
- MenD, 2-succinyl-5-enolpyruvyl-6-hydroxy-3-cyclohexene-1-carboxylate synthase (COG1165; EC 2.2.1.9): L_RS03895 (WP_010905535.1, 560 aa)
- MenH, 2-succinyl-6-hydroxy-2,4-cyclohexadiene-1-carboxylate synthase (COG0596; EC 4.2.99.20): L_RS03890 (WP_010905534.1, 271 aa), L_RS04335 (WP_003132575.1, 267 aa)
- MenE/FadK, O-succinylbenzoic acid-CoA ligase (COG0318; EC 6.2.1.26): L_RS03880 (WP_010905533.1, 451 aa), L_RS09290 (WP_004255221.1, 413 aa)
- MenB, 1,4-dihydroxy-2-naphthoyl-CoA synthase (COG0447; EC 4.1.3.36): L_RS03885 (WP_003132444.1, 280 aa)
- MenA, 1,4-dihydroxy-2-naphthoate polyprenyltransferase (COG1575; EC 2.5.1.74): L_RS01000 (WP_010905182.1, 301 aa), L_RS04965 (WP_010905646.1, 313 aa), L_RS08675 (WP_003130349.1, 319 aa)
- Add, 6-amino-6-deoxyfutalosine deaminase (COG1816; EC 3.5.4.40): L_RS01530 (WP_010905265.1, 352 aa)
- MtnN, Futalosine hydrolase (COG0775; EC 3.2.2.26): L_RS09790 (WP_003130794.1, 226 aa)
Not found in this genome: MenC (COG1441), FadM (COG0824), MqnA (COG1427), MqnD (COG2107)

Pathway or system: Menaquinone biosynthesis.
